Protein lipoylation via endogenous pathway in Rodentibacter myodis

Class: Protein modification. Proteins placed by automatic annotation (unreviewed entries).

Sub-pathway: protein N(6)-(lipoyl)lysine from octanoyl-[acyl-carrier-protein]
Step 1 of 2: lipoyl(octanoyl) transferase (EC 2.3.1.181). Genes: lipB (BKL49_00545, A0A1V3JUS3)
  octanoyl-[ACP] + L-lysyl-[protein] = N(6)-octanoyl-L-lysyl-[protein] + holo-[ACP] + H(+) [RHEA:17665]
Step 2 of 2: lipoyl synthase (EC 2.8.1.8). Genes: lipA (BKL49_00550, A0A1V3JTS4)
  [[Fe-S] cluster scaffold protein carrying a second [4Fe-4S](2+) cluster] + N(6)-octanoyl-L-lysyl-[protein] + 2 oxidized [2Fe-2S]-[ferredoxin] + 2 S-adenosyl-L-methionine + 4 H(+) = [[Fe-S] cluster scaffold protein] + N(6)-[(R)-dihydrolipoyl]-L-lysyl-[protein] + 4 Fe(3+) + 2 hydrogen sulfide + 2 5'-deoxyadenosine + 2 L-methionine + 2 reduced [2Fe-2S]-[ferredoxin] [RHEA:16585]
